EMBL GEMs Mycoplasma cloacale ATCC 35276: Pentose phosphate pathway
Organism: Mycoplasma cloacale ATCC 35276
7 reactions and 5 genes.
The model file names no subsystems; reactions are grouped by the subsystem or pathway that their identifiers have in BiGG, VMH, KEGG or MetaCyc, so a group may be only a fragment of its pathway.

reaction | equation | compartment | EC | gene rule | PMID
Glucose 6 phosphate isomerase | D-Glucose 6-phosphate ⇌ Beta D glucose 6 phosphate | cytosol | 5.3.1.9 | WP_051622556.1 | -
Ribose-5-phosphate isomerase | Alpha-D-Ribose 5-phosphate ⇌ D-Ribulose 5-phosphate | cytosol | 5.3.1.6 | WP_029330531.1 | -
Ribulose 5-phosphate 3-epimerase | D-Ribulose 5-phosphate ⇌ D-Xylulose 5-phosphate | cytosol | 5.1.3.1 | WP_029330013.1 | -
Transketolase | Alpha-D-Ribose 5-phosphate + D-Xylulose 5-phosphate ⇌ Glyceraldehyde 3-phosphate + Sedoheptulose 7-phosphate | cytosol | 2.2.1.1 | WP_029330286.1 | -
Transketolase | D-Erythrose 4-phosphate + D-Xylulose 5-phosphate ⇌ D-Fructose 6-phosphate + Glyceraldehyde 3-phosphate | cytosol | 2.2.1.1 | WP_029330286.1 | -
Phosphofructokinase (s7p) | ATP + Sedoheptulose 7-phosphate → ADP + H+ + Sedoheptulose 1,7-bisphosphate | cytosol | 2.7.1.11 | WP_029330646.1 | -
Sedoheptulose-bisphosphatase | H2O + Sedoheptulose 1,7-bisphosphate → Phosphate + Sedoheptulose 7-phosphate | cytosol | 3.1.3.37 | - | -

Genes: WP_051622556.1, WP_029330646.1, WP_029330013.1, WP_029330531.1, WP_029330286.1